Gut microbiome atlas model msp_0650: Aminoacyl-tRNA biosynthesis
Organism: unclassified Agathobaculum (metagenomic species pangenome msp_0650)
17 reactions.
The model file names no subsystems; reactions are grouped by the subsystem or pathway that their identifiers have in BiGG, VMH, KEGG or MetaCyc, so a group may be only a fragment of its pathway.

1. L-Tyrosine:tRNA(Tyr) ligase (AMP-forming), EC 6.1.1.1
   ATP + H+ + L-Tyrosine + tRNA(Tyr) => PPi + AMP + L-Tyrosyl-tRNA(Tyr)  (cytosol)

2. L-Alanine:tRNA(Ala) ligase (AMP-forming), EC 6.1.1.7
   ATP + L-Alanine + H+ + tRNA(Ala) => PPi + AMP + L-Alanyl-tRNA  (cytosol)

3. L-Arginine:tRNA(Arg) ligase (AMP-forming), EC 6.1.1.19
   ATP + L-Arginine + H+ + tRNA(Arg) => PPi + AMP + L-Arginyl-tRNA  (cytosol)

4. L-Cysteine:tRNA(Cys) ligase (AMP-forming), EC 6.1.1.16
   ATP + H+ + L-Cysteine + tRNA(Cys) => PPi + AMP + L-Cysteinyl-tRNA(Cys)  (cytosol)

5. L-Glutamine:tRNA(Gln) ligase (AMP-forming), EC 6.1.1.18
   ATP + L-Glutamine + H+ + tRNA(Gln) => PPi + AMP + Gln-tRNA(Gln)  (cytosol)

6. Glycine:tRNA(Gly) ligase (AMP-forming), EC 6.1.1.14
   ATP + Glycine + H+ + tRNA(Gly) => PPi + AMP + Glycyl-tRNA(Gly)  (cytosol)

7. L-Histidine:tRNA(His) ligase (AMP-forming), EC 6.1.1.21
   ATP + H+ + L-Histidine + tRNA(His) => PPi + AMP + L-Histidyl-tRNA(His)  (cytosol)

8. L-Isoleucine:tRNA(Ile) ligase (AMP-forming), EC 6.1.1.5
   ATP + H+ + L-Isoleucine + tRNA(Ile) => PPi + AMP + L-Isoleucyl-tRNA(Ile)  (cytosol)

9. L-Leucine:tRNA(Leu) ligase (AMP-forming), EC 6.1.1.4
   ATP + H+ + L-Leucine + tRNA(Leu) => PPi + AMP + L-Leucyl-tRNA  (cytosol)

10. L-Methionine:tRNAMet ligase (AMP-forming), EC 6.1.1.10
   ATP + L-Methionine + H+ + tRNA(Met) => PPi + AMP + L-Methionyl-tRNA  (cytosol)

11. L-Phenylalanine:tRNA(Ala) ligase (AMP-forming), EC 6.1.1.20
   ATP + L-Phenylalanine + H+ + tRNA(Phe) => PPi + AMP + L-Phenylalanyl-tRNA(Phe)  (cytosol)

12. L-Proline:tRNA(Pro) ligase (AMP-forming), EC 6.1.1.15
   ATP + H+ + L-Proline + tRNA(Pro) => PPi + AMP + L-Prolyl-tRNA(Pro)  (cytosol)

13. L-Serine:tRNA(Ser) ligase (AMP-forming), EC 6.1.1.11
   ATP + L-Serine + tRNA(Ser) => PPi + AMP + L-Seryl-tRNA(Ser)  (cytosol)

14. L-Threonine:tRNA(Thr) ligase (AMP-forming), EC 6.1.1.3
   ATP + L-Threonine + tRNA(Thr) => PPi + AMP + L-Threonyl-tRNA(Thr)  (cytosol)

15. L-Tryptophan -tRNA(Trp) ligase (AMP-forming), EC 6.1.1.2
   ATP + L-Tryptophan + H+ + tRNA(Trp) => PPi + AMP + L-Tryptophanyl-tRNA(Trp)  (cytosol)

16. L-Valine:tRNAVal ligase (AMP-forming), EC 6.1.1.9
   ATP + H+ + L-Valine + tRNA(Val) => PPi + AMP + L-Valyl-tRNA(Val)  (cytosol)

17. L-Aspartate:tRNA(Asp) ligase (AMP-forming), EC 6.1.1.12, 6.1.1.23
   ATP + L-Aspartate + H+ + tRNA(Asp) => PPi + AMP + L-Aspartyl-tRNA(Asp)  (cytosol)